Pathway: Biosynthesis of various antibiotics - Helcobacillus massiliensis
KEGG pathway hmm00998
Organism: Helcobacillus massiliensis (Prokaryotes > Bacteria > Actinomycetota > Helcobacillus)
Genes are placed on KEGG's reference pathway by orthology. The organism may not use every step.
Only part of this genome's gene assignments is listed here.
Class: Metabolism > Biosynthesis of other secondary metabolites

[Reactions]
Anthraniloyl-CoA => 2-Methylquinolin-4-ol. Anthraniloyl-CoA + 2 Malonyl-CoA <=> 2-Methylquinolin-4-ol + 3 CO2 + 3 CoA (R12049, EC 2.3.1.-). Catalysed by acyl carrier protein: R3I40_05390.
